# Folate transport and metabolism - Rhizobium bangladeshense
KEGG pathway rban04981
Organism: Rhizobium bangladeshense (Prokaryotes > Bacteria > Alphaproteobacteria > Rhizobium)
Derived from the reference map by orthology, which does not show that the pathway is active here.
Only part of this genome's gene assignments is listed here.
Class: Organismal Systems > Digestive system

Genes
- J2J98_14100: dihydrofolate reductase [K00287; EC 1.5.1.3]
- metH (J2J98_14655): methionine synthase [K00548; EC 2.1.1.13]
- J2J98_14105: thymidylate synthase [K00560; EC 2.1.1.45]
- J2J98_07520: serine hydroxymethyltransferase [K00600; EC 2.1.2.1]
- J2J98_17610: 5-formyltetrahydrofolate cyclo-ligase [K01934; EC 6.3.3.2]
